UDP-alpha-D-glucuronate biosynthesis in Streptomyces melanosporofaciens

Class: Nucleotide-sugar biosynthesis. Proteins placed by automatic annotation (unreviewed entries).

Sub-pathway: UDP-alpha-D-glucuronate from UDP-alpha-D-glucose
Step 1 of 1: UDP-glucose 6-dehydrogenase (EC 1.1.1.22). Genes: SAMN04490356_2642 (A0A1H4P7Z5), SAMN04490356_8646 (A0A1H5B2I7)
  UDP-alpha-D-glucose + 2 NAD(+) + H2O = UDP-alpha-D-glucuronate + 2 NADH + 3 H(+) [RHEA:23596]
